Pathway: Quorum sensing - Roseburia intestinalis XB6B4
KEGG pathway rix02024
Organism: Roseburia intestinalis XB6B4 (Prokaryotes > Bacteria > Clostridia > Roseburia)
Genes are placed on KEGG's reference pathway by orthology. The organism may not use every step.
Class: Cellular Processes > Cellular community - prokaryotes

Quorum sensing (QS) is a regulatory system that allows bacteria to share information about cell density and adjust gene expression accordingly. All QS bacteria produce and release chemical signal molecules called autoinducers (AIs) that increase in concentration as a function of cell density. The most commonly studied AIs belong to one of the following three categories: acylated homoserine lactones, also referred to as AI-1, used by Gram-negative bacteria; peptide signals, used by Gram-positive bacteria; and AI-2, used by both Gram-negative and Gram-positive bacteria. QS can be divided into at least 4 steps: production of AIs by the bacterial cell; release of AIs, either actively or passively, into the surrounding environment; recognition of AIs by specific receptors; and leading to changes in gene regulation once they exceed a threshold concentration. The processes controlled by QS include virulence, competence, conjugation, antibiotic production, motility, sporulation, and biofilm formation.

Interactions and regulation (reference wiring, genes placed by orthology)
* RO1_22970 [luxS] is linked to R-THMF (relation type not given).

Genes
* RO1_22970: LuxS protein involved in autoinducer AI2 synthesis [K07173; EC 4.4.1.21]
* RO1_10690: anthranilate synthase, component I [K01657; EC 4.1.3.27]
* RO1_10700: anthranilate synthase, component II [K01658; EC 4.1.3.27]
* RO1_12250: 3-deoxy-D-arabinoheptulosonate-7-phosphate synthase [K01626; EC 2.5.1.54]
* RO1_32190: 3-deoxy-D-arabinoheptulosonate-7-phosphate synthase [K01626; EC 2.5.1.54]
* RO1_20500: amino acid/amide ABC transporter substrate-binding protein, HAAT family (TC 3.A.1.4.-) [K01999]
* RO1_20510: amino acid/amide ABC transporter membrane protein 1, HAAT family (TC 3.A.1.4.-) [K01997]
* RO1_20520: amino acid/amide ABC transporter membrane protein 2, HAAT family (TC 3.A.1.4.-) [K01998]
* RO1_20530: amino acid/amide ABC transporter ATP-binding protein 1, HAAT family (TC 3.A.1.4.-) [K01995]
* RO1_20540: amino acid/amide ABC transporter ATP-binding protein 2, HAAT family (TC 3.A.1.4.-) [K01996]
* RO1_41120: Beta-mannanase [K01218; EC 3.2.1.78]
* RO1_42380: diaminohydroxyphosphoribosylaminopyrimidine deaminase/5-amino-6-(5-phosphoribosylamino)uracil reductase [K11752; EC 3.5.4.26, 1.1.1.193]
* RO1_06580: Membrane protein putatively involved in post-translational modification of the autoinducing quorum-sensing peptide [K07813]
* RO1_15760: Accessory gene regulator B. [K07813]
* RO1_25340: Accessory gene regulator B. [K07813]
* RO1_19210: ABC-type oligopeptide transport system, periplasmic component [K15580]
* RO1_19230: ABC-type dipeptide/oligopeptide/nickel transport systems, permease components [K15582]
* RO1_19240: oligopeptide/dipeptide ABC transporter, ATP-binding protein, C-terminal domain [K15583]
* RO1_19250: ATPase components of various ABC-type transport systems, contain duplicated ATPase [K10823]
* RO1_06250: ABC-type dipeptide transport system, periplasmic component [K02035]
* RO1_20430: Bacterial extracellular solute-binding proteins, family 5 Middle. [K02035]
* RO1_06280: ABC-type dipeptide/oligopeptide/nickel transport systems, permease components [K02033]
* RO1_20440: ABC-type dipeptide/oligopeptide/nickel transport systems, permease components [K02033]
* RO1_06290: ABC-type dipeptide/oligopeptide/nickel transport systems, permease components [K02034]
* RO1_20450: ABC-type dipeptide/oligopeptide/nickel transport systems, permease components [K02034]
* RO1_06260: oligopeptide/dipeptide ABC transporter, ATP-binding protein, C-terminal domain [K02031]
* RO1_20460: oligopeptide/dipeptide ABC transporter, ATP-binding protein, C-terminal domain [K02031]
* RO1_06270: oligopeptide/dipeptide ABC transporter, ATP-binding protein, C-terminal domain [K02032]
* RO1_24410: membrane protein insertase, YidC/Oxa1 family, C-terminal domain [K03217]
* RO1_04040: protein translocase subunit secF/protein translocase subunit secD [K12257]
* RO1_20180: protein translocase subunit secE/sec61 gamma [K03073]
* RO1_02110: protein translocase subunit secY/sec61 alpha [K03076]
* RO1_05190: protein translocase subunit yajC [K03210]
* RO1_34460: protein translocase subunit secA [K03070; EC 7.4.2.8]
* RO1_22780: signal recognition particle-docking protein FtsY [K03110]
* RO1_22820: signal recognition particle protein [K03106; EC 3.6.5.4]
* RO1_12530: sporulation transcription factor Spo0A [K07699]
* RO1_25180: Tetratricopeptide repeat./Helix-turn-helix. [K20480]
* RO1_29680: His Kinase A (phosphoacceptor) domain./Histidine kinase-, DNA gyrase B-, and HSP90-like ATPase./HAMP domain. [K20487; EC 2.7.13.3]
* RO1_33960: ABC-type multidrug transport system, ATPase component [K20490]
* RO1_33970: hypothetical protein [K20491]
* RO1_33980: hypothetical protein [K20492]
